# Pentose and glucuronate interconversions - Cryptotermes secundus (drywood termite)
KEGG pathway csec00040
Organism: Cryptotermes secundus (drywood termite) (Eukaryotes > Animals > Insects > other Insecta)
Derived from the reference map by orthology, which does not show that the pathway is active here.
Class: Metabolism > Carbohydrate metabolism

Glucuronate pathway (uronate pathway) (module M00014, complete in this genome):
(1) UDP-glucose <=> UDP-glucuronate. UDP-glucose + H2O + 2 NAD+ <=> UDP-glucuronate + 2 NADH + 2 H+ (R00286, EC 1.1.1.22). Catalysed by UDPglucose 6-dehydrogenase: sgl (111865617).
(2) UDP-glucuronate <=> beta-D-Glucuronoside. UDP-glucuronate + ROH <=> UDP + beta-D-Glucuronoside (R01383, EC 2.4.1.17). Catalysed by glucuronosyltransferase: 111861738, 111863363, 111863365, 111863367, 111863368, 111863369, 111863397, 111865288, 111865292, 111867927, 111867928, 111869635, 111870965, 117282230, 117282590.
(3) beta-D-Glucuronoside => D-Glucuronate. H2O + beta-D-Glucuronoside <=> D-Glucuronate + Alcohol (R01478, EC 3.2.1.31). Catalysed by beta-glucuronidase: 111866283, 111866292, 111870646.
(4) D-Glucuronate <=> L-Gulonate. L-Gulonate + NADP+ <=> D-Glucuronate + NADPH + H+ (R01481, EC 1.1.1.2). Catalysed by alcohol dehydrogenase (NADP+): 111864265, 111868358, 111870289.
(5) L-Gulonate <=> 3-Dehydro-L-gulonate. L-Gulonate + NAD+ <=> 3-Dehydro-L-gulonate + NADH + H+ (R02640, EC 1.1.1.45). Catalysed by L-gulonate 3-dehydrogenase: Had1 (111870196).
(6) 3-Dehydro-L-gulonate <=> L-Xylulose. 3-Dehydro-L-gulonate <=> L-Xylulose + CO2 (R01905, EC 4.1.1.34). Catalysed by dehydro-L-gulonate decarboxylase: 111861677.
(7) L-Xylulose <=> Xylitol. Xylitol + NADP+ <=> L-Xylulose + NADPH + H+ (R01904, EC 1.1.1.10). Catalysed by L-xylulose reductase: 111873123.
(8) Xylitol <=> D-Xylulose. Xylitol + NAD+ <=> D-Xylulose + NADH + H+ (R01896, EC 1.1.1.14). Catalysed by L-iditol 2-dehydrogenase: 111863052.
(9) D-Xylulose <=> D-Xylulose 5-phosphate. ATP + D-Xylulose <=> ADP + D-Xylulose 5-phosphate (R01639, EC 2.7.1.17). Catalysed by xylulokinase: 111865341.

Further reactions:
D-Glucose 1-phosphate => UDP-glucose. UTP + D-Glucose 1-phosphate <=> Diphosphate + UDP-glucose (R00289, EC 2.7.7.9). Catalysed by UTP--glucose-1-phosphate uridylyltransferase: UGP (111863910).
Xylitol <=> D-Xylose. Xylitol + NADP+ <=> D-Xylose + NADPH + H+ (R01431, EC 1.1.1.21). Catalysed by aldehyde reductase: 111866836, 111866841, 111869420, 111869421, 111869422, 111869434, 111869436.
D-Xylose => D-Xylonolactone. D-Xylose + NADP+ <=> D-Xylonolactone + NADPH + H+ (R01430, EC 1.1.1.179). Catalysed by dihydrodiol dehydrogenase / D-xylose 1-dehydrogenase (NADP): 111873256.
D-Ribulose 5-phosphate <=> D-Xylulose 5-phosphate (R01529, EC 5.1.3.1). Catalysed by ribulose-phosphate 3-epimerase: Rpe (111874606).
D-Ribulose <=> D-Ribulose 5-phosphate. ATP + D-Ribulose <=> ADP + D-Ribulose 5-phosphate (R01526, EC 2.7.1.47). Catalysed by D-ribulokinase: 111862198.
L-Arabitol <=> L-Arabinose. L-Arabitol + NAD+ <=> L-Arabinose + NADH + H+ (R01758, EC 1.1.1.21). Catalysed by aldehyde reductase: 111866836, 111866841, 111869420, 111869421, 111869422, 111869434, 111869436.
L-Arabitol <=> L-Arabinose. L-Arabitol + NADP+ <=> L-Arabinose + NADPH + H+ (R01759, EC 1.1.1.21). Catalysed by aldehyde reductase: 111866836, 111866841, 111869420, 111869421, 111869422, 111869434, 111869436.
D-Ribitol 5-phosphate <=> CDP-ribitol. CTP + D-Ribitol 5-phosphate <=> Diphosphate + CDP-ribitol (R02921, EC 2.7.7.40). Catalysed by D-ribitol-5-phosphate cytidylyltransferase: 111871225.
D-Arabitol <=> D-Xylulose. D-Arabitol + NADP+ <=> D-Xylulose + NADPH + H+ (R07143, EC 1.1.1.287). Catalysed by D-arabinitol dehydrogenase (NADP+): 111868664, 111869992.
D-Arabitol <=> D-Ribulose. D-Arabitol + NADP+ <=> D-Ribulose + NADPH + H+ (R07144, EC 1.1.1.287). Catalysed by D-arabinitol dehydrogenase (NADP+): 111868664, 111869992.

Modules complete in this genome:
Ascorbate biosynthesis, animals, glucose-1P => ascorbate (M00129)
Glucuronate pathway (uronate pathway) (M00014)
